A KEGG organism pathway
Organism: Ignatzschineria rhizosphaerae (Prokaryotes > Bacteria > other Gammaproteobacteria > Ignatzschineria)
The steps and any description are KEGG's general ones. This genome's genes are matched to them by orthology.
Only part of this genome's gene assignments is listed here.

## Interactions and regulation (reference wiring, genes placed by orthology)
* MMG00_10560 [MMAB] activates Cob(II)alamin by binding.

## Genes
* MMG00_10560: cob(I)yrinic acid a,c-diamide adenosyltransferase [K00798; EC 2.5.1.17]

This pathway is Cobalamin transport and metabolism - Ignatzschineria rhizosphaerae.
KEGG pathway ign04980
Class: Organismal Systems > Digestive system
